Mureine biosynthesis in Acidilutibacter cellobiosedens JN-28

Genome GCF_004103715.1 (Tissierellia); 11 of 11 orthologous groups present.

- MurA, UDP-N-acetylglucosamine enolpyruvyl transferase (COG0766; EC 2.5.1.7): EQM13_RS03270 (WP_200796124.1, 418 aa), EQM13_RS11045 (WP_071139064.1, 418 aa), EQM13_RS17805 (WP_071141203.1, 416 aa)
- MurB, UDP-N-acetylmuramate dehydrogenase (COG0812; 1.3.1.98): EQM13_RS04690 (WP_128752066.1, 302 aa)
- MurC, UDP-N-acetylmuramate-alanine ligase (COG0773; EC 6.3.2.8): EQM13_RS14975 (WP_071141119.1, 466 aa)
- MurD, UDP-N-acetylmuramoylalanine-D-glutamate ligase (COG0771; EC 6.3.2.9): EQM13_RS11060 (WP_240662924.1, 459 aa)
- MurE, UDP-N-acetylmuramyl tripeptide synthase (COG0769; EC 6.3.2.13): EQM13_RS06780 (WP_071141049.1, 213 aa), EQM13_RS11070 (WP_128752691.1, 489 aa)
- MurF, UDP-N-acetylmuramyl pentapeptide synthase (COG0770; EC 6.3.2.10): EQM13_RS12950 (WP_071140019.1, 541 aa)
- Rfe, UDP-N-acetylmuramyl pentapeptide phosphotransferase/UDP-N-acetylglucosamine-1-phosphate transferase (COG0472; EC 2.7.8.13): EQM13_RS03225 (WP_114218254.1, 350 aa), EQM13_RS09150 (WP_071138637.1, 270 aa), EQM13_RS11065 (WP_200795988.1, 321 aa)
- MurG, UDP-N-acetylglucosamine:LPS N-acetylglucosamine transferase (COG0707; EC 2.4.1.227): EQM13_RS06895 (WP_161567188.1, 371 aa), EQM13_RS11050 (WP_128752688.1, 367 aa)
- MurI, Glutamate racemase (COG0796; EC 5.1.1.3): EQM13_RS02775 (WP_128751895.1, 268 aa)
- DdlA, D-alanine-D-alanine ligase (COG1181; EC 6.3.2.4): EQM13_RS03625 (WP_128751987.1, 343 aa), EQM13_RS06370 (WP_071140753.1, 351 aa), EQM13_RS08600 (WP_114217783.1, 336 aa), EQM13_RS12945 (WP_071140020.1, 385 aa)
- Alr, Alanine racemase (COG0787; EC 5.1.1.1): EQM13_RS04515 (WP_071140313.1, 391 aa)
